Cobalamin transport and metabolism - Yoonia algicola
KEGG pathway yag04980
Organism: Yoonia algicola (Prokaryotes > Bacteria > Alphaproteobacteria > Yoonia)
Derived from the reference map by orthology, which does not show that the pathway is active here.
Only part of this genome's gene assignments is listed here.
Class: Organismal Systems > Digestive system

## Interactions and regulation (reference wiring, genes placed by orthology)
* Cobamide coenzyme activates scpA.
* Cobamide coenzyme binds meaB.
* meaB binds scpA.

## Genes
* scpA (AABB28_09510): methylmalonyl-CoA mutase [K01847; EC 5.4.99.2]
* meaB (AABB28_01005): GTPase [K07588; EC 3.6.5.-]
